L-ascorbate biosynthesis I (L-galactose pathway)

Organism: Oropetium thomaeum
Source: OthomaeumCyc enzyme list, placed on PMN pathways by enzyme name (computationally predicted pathway/genome database)

Steps:
1. β-D-fructofuranose 6-phosphate <=> D-mannopyranose 6-phosphate (EC 5.3.1.8; MANNPISOM-RXN)
   enzyme: mannose-6-phosphate isomerase, encoded by Oropetium_20150105_20681, Oropetium_20150105_06999
2. D-mannopyranose 6-phosphate => α-D-mannose 1-phosphate (EC 5.4.2.8; PHOSMANMUT-RXN)
   enzyme: phosphomannomutase, encoded by Oropetium_20150105_13205, Oropetium_20150105_02119, Oropetium_20150105_06282
3. H+ + α-D-mannose 1-phosphate + GTP => GDP-α-D-mannose + diphosphate (EC 2.7.7.13; 2.7.7.13-RXN)
   enzyme: mannose-1-phosphate guanylyltransferase, encoded by Oropetium_20150105_00462, Oropetium_20150105_12776, Oropetium_20150105_00822
4. GDP-α-D-mannose <=> GDP-β-L-galactose (EC 5.1.3.18; RXN-1882)
   enzyme: GDP-D-mannose:GDP-L-gulose epimerase, encoded by Oropetium_20150105_20918, Oropetium_20150105_28268, Oropetium_20150105_21502
5. GDP-β-L-galactose + phosphate => H+ + GDP + β-L-galactose 1-phosphate (EC 2.7.7.69; RXNQT-4141)
   enzyme: GDP-L-galactose phosphorylase, encoded by Oropetium_20150105_13105, Oropetium_20150105_10770
6. β-L-galactose 1-phosphate + H2O => L-galactopyranose + phosphate (EC 3.1.3.93; RXNQT-4142)
   enzyme: L-galactose 1-phosphate phosphatase, encoded by Oropetium_20150105_09700, Oropetium_20150105_09706
7. L-galactopyranose + NAD+ => H+ + L-galactono-1,4-lactone + NADH (EC 1.1.1.316; RXN-1884)
   enzyme: L-galactose dehydrogenase, encoded by Oropetium_20150105_28263, Oropetium_20150105_25539
8. 2 oxidized c-type cytochrome + L-galactono-1,4-lactone => L-ascorbate + 2 reduced c-type cytochrome + 3 H+ (EC 1.3.2.3; GALACTONOLACTONE-DEHYDROGENASE-RXN)
   enzyme: L-galactono-1,4-lactone dehydrogenase, encoded by Oropetium_20150105_15091

Genes (18): Oropetium_20150105_20681, Oropetium_20150105_06999, Oropetium_20150105_13205, Oropetium_20150105_02119, Oropetium_20150105_06282, Oropetium_20150105_00462, Oropetium_20150105_12776, Oropetium_20150105_00822, Oropetium_20150105_20918, Oropetium_20150105_28268, Oropetium_20150105_21502, Oropetium_20150105_13105, Oropetium_20150105_10770, Oropetium_20150105_09700, Oropetium_20150105_09706, Oropetium_20150105_28263, Oropetium_20150105_25539, Oropetium_20150105_15091

Identifier: PWY-882
Synonyms: vitamin C biosynthesis; ascorbic acid biosynthesis; L-ascorbic acid biosynthesis I; Smirnoff-Wheeler pathway
Pathway class: Ascorbate Biosynthesis
Evidence in the reference record: computational

Summary (from the reference record of this pathway):
Ascorbate (vitamin C) is an important antioxidant and an enzyme cofactor. Higher plants and higher animals (but not humans) can synthesize ascorbate. Plants provide the major dietary vitamin C source for humans. The plant ascorbate biosynthesis pathways have only been recently proposed. They differ from what was found in mammals. About the different routes of ascorbate biosynthesis in plants: The existence of alternative routes in plants and the contribution of each route to ascorbate biosynthesis in vivo have been under debate. Wheeler et al originally proposed a so called linear L-galactose pathway (depicted here) that will require PMI (phosphomannose isomerase), PMM (phosphomannomutase) and VTC1 (GDP-D-mannose pyrophosphorylase) among the others [PMID 9620799]. The failure of detecting PMI activity in many plants in the past has prompted the search for alternative routes and the subsequent proposal of the L-gulose pathway (see L-ascorbate biosynthesis II (plants, L-gulose pathway)) [PMID 12954627], VTC2 cycle (see VTC2 cycle) [PMID 17485667], and extended VTC2 cycle (see extended VTC2 cycle) [PMID 17950389]. However, the recent detection of PMI activity in Arabidopsis, the lower ascorbate contents observed in a PMI silencing line of tobacco, and conversely the higher ascorbate contents obtained in a PMI over-expressing line, and the lower ascorbate levels in the Arabidopsis VTC1 mutants all argue in favor of the linear L-galactose pathway (reviewed in [PMID 18824398]). Another controversial is on VTC2/VTC5. Two activities of VTC2 have been reported, GDP-L-galactose phosphorylase and GDP-L-galactose: hexose-1-P guanylyltransferase. One study suggested the major activity of VTC2 being the guanylyltransferase activity [PMID 17485667], whereas another study suggested phosphorylase being the major activity of VTC2 [PMID 17462988]. The guanylyltransferase activity is critical for the VTC2 cycle and the extended VTC2 cycle. Nonetheless, both activities lead to the formation of L-galactose-1-P, an intermediate in the L-galactose pathway. Arabidopsis double mutants of VTC2/VTC5 are seedling lethal, which can be rescued by supplementation with L-galactose [PMID 17877701]. It demonstrates that the L-galactose pathway is a critical source of ascorbate, at least in Arabidopsis. The extended VTC2 cycle, includes an extra yet unidentified enzyme in comparison with the VTC2 cycle. The putative GDP-D-mannose 2"-epimerase catalyzes the reversible conversion of GDP-D-glucose to GDP-D-mannose. GDP-D-glucose, that can be formed by VTC2, strongly inhibits the GDP-D-mannose 3",5"-epimerase, another enzyme in the VTC2 cycle. Thus, the conversion of the "toxic" GDP-D-glucose by the extended VTC2 cycle puts the pathway in favor over the original VTC2 cycle (reviewed in [PMID 17950389]). In addition, the extended VTC2 cycle can make direct use of D-glucose-1-P which is derived from photosynthesis. The intermediate GDP-sugars in ascorbate biosynthesis are also substrates for cell wall polysaccharides and protein glycosylation. Regulation of ascorbate biosynthesis: Ascorabte biosynthesis is regulated at multiple levels (reviewed in [PMID 18824398]). Jasmonates, which have been shown to increase ascorbate levels in Arabidopsis, were found to induce expression of several genes in the ascorbate biosynthesis pathway, including VTC1, GME (GDP-D-mannose 3",5"-epimerase), and VTC2/VTC5. In addition, VTC2/VTC5, VTC4 (L-galactose-1-P phosphatase), and L-galactono-1,4-lactone dehydrogenase which catalyzes the last step of the L-galactose pathway, were shown regulated by light. The enzyme activity of GME was found under feedback inhibition. Feedback inhibition of VTC2, not at the enzyme activity level, were indicated at the transcriptional level. Experiments with Arabidopsis cell suspension culture indicate that the rate limiting step in ascorbate biosynthesis occurs between D-mannose and L-galactose [PMID 10517845, 16413588]. GME possibly catalyzes the rate limiting step in this pathway [PMID 16413588].
